Organism: Triticum turgidum
Source: MapMan bin assignment (PLAZA 5.0)

Subunit TOP6A (1):
TOP6A

Subunit TOP6B (1):
TOP6B

MapMan bin: Cell cycle organisation > DNA replication > endoreduplication > somatic DNA topoisomerase VI complex
Identifier: 13.2.6.1
Parent bin: Cell cycle organisation > DNA replication > endoreduplication
Child terms with annotated genes: Cell cycle organisation > DNA replication > endoreduplication > somatic DNA topoisomerase VI complex > subunit TOP6A (1); Cell cycle organisation > DNA replication > endoreduplication > somatic DNA topoisomerase VI complex > subunit TOP6B (1)
